Organism: Helianthus annuus
Source: MapMan bin assignment (PLAZA 5.0)

Genes assigned to this bin (1):
- HanXRQChr01g0016071

MapMan bin: Solute transport > carrier-mediated transport > ZIP family > metal cation transporter (ZIP13)
Identifier: 24.2.11.2
Parent bin: Solute transport > carrier-mediated transport > ZIP family
